L-histidine biosynthesis in Saccharomonospora azurea NA-128

Class: Amino-acid biosynthesis. Proteins placed by automatic annotation (unreviewed entries).

Sub-pathway: L-histidine from 5-phospho-alpha-D-ribose 1-diphosphate
Step 1 of 9: ATP phosphoribosyltransferase (EC 2.4.2.17). Genes: hisG (SacazDRAFT_00863, H8GCX4)
  1-(5-phospho-beta-D-ribosyl)-ATP + diphosphate = 5-phospho-alpha-D-ribose 1-diphosphate + ATP [RHEA:18473]
Step 2 of 9: phosphoribosyl-ATP diphosphatase (EC 3.6.1.31). Genes: hisE (SacazDRAFT_00864, H8GCX5)
  1-(5-phospho-beta-D-ribosyl)-ATP + H2O = 1-(5-phospho-beta-D-ribosyl)-5'-AMP + diphosphate + H(+) [RHEA:22828]
Step 3 of 9: phosphoribosyl-AMP cyclohydrolase (EC 3.5.4.19); phosphoribosyl-ATP diphosphatase (EC 3.6.1.31). Genes: hisI (SacazDRAFT_01531, H8G8Q0)
  1-(5-phospho-beta-D-ribosyl)-5'-AMP + H2O = 1-(5-phospho-beta-D-ribosyl)-5-[(5-phospho-beta-D-ribosylamino)methylideneamino]imidazole-4-carboxamide [RHEA:20049]
  1-(5-phospho-beta-D-ribosyl)-ATP + H2O = 1-(5-phospho-beta-D-ribosyl)-5'-AMP + diphosphate + H(+) [RHEA:22828]
Step 4 of 9: 1-(5-phosphoribosyl)-5-[(5-phosphoribosylamino)methylideneamino]imidazole-4-carboxamide isomerase (EC 5.3.1.16). Genes: hisA (SacazDRAFT_01535, H8G8Q4)
  1-(5-phospho-beta-D-ribosyl)-5-[(5-phospho-beta-D-ribosylamino)methylideneamino]imidazole-4-carboxamide = 5-[(5-phospho-1-deoxy-D-ribulos-1-ylimino)methylamino]-1-(5-phospho-beta-D-ribosyl)imidazole-4-carboxamide [RHEA:15469]
Step 5 of 9: imidazole glycerol-phosphate synthase (EC 4.3.2.10). Genes: hisF (SacazDRAFT_01532, H8G8Q1)
  5-[(5-phospho-1-deoxy-D-ribulos-1-ylimino)methylamino]-1-(5-phospho-beta-D-ribosyl)imidazole-4-carboxamide + L-glutamine = D-erythro-1-(imidazol-4-yl)glycerol 3-phosphate + 5-amino-1-(5-phospho-beta-D-ribosyl)imidazole-4-carboxamide + L-glutamate + H(+) [RHEA:24793]
Step 5 of 9: imidazole glycerol-phosphate synthase (EC 4.3.2.10); glutaminase (EC 3.5.1.2). Genes: hisH (SacazDRAFT_01536, H8G8Q5)
  5-[(5-phospho-1-deoxy-D-ribulos-1-ylimino)methylamino]-1-(5-phospho-beta-D-ribosyl)imidazole-4-carboxamide + L-glutamine = D-erythro-1-(imidazol-4-yl)glycerol 3-phosphate + 5-amino-1-(5-phospho-beta-D-ribosyl)imidazole-4-carboxamide + L-glutamate + H(+) [RHEA:24793]
  L-glutamine + H2O = L-glutamate + NH4(+) [RHEA:15889]
Step 6 of 9: imidazoleglycerol-phosphate dehydratase (EC 4.2.1.19). Genes: hisB (SacazDRAFT_03954, H8GCN8)
  D-erythro-1-(imidazol-4-yl)glycerol 3-phosphate = 3-(imidazol-4-yl)-2-oxopropyl phosphate + H2O [RHEA:11040]
Step 7 of 9: histidinol-phosphate transaminase (EC 2.6.1.9). Genes: hisC (SacazDRAFT_03953, H8GCN7)
  L-histidinol phosphate + 2-oxoglutarate = 3-(imidazol-4-yl)-2-oxopropyl phosphate + L-glutamate [RHEA:23744]
Step 8 of 9: histidinol-phosphatase (EC 3.1.3.15). Genes: SacazDRAFT_03404 (H8G5W6)
  L-histidinol phosphate + H2O = L-histidinol + phosphate [RHEA:14465]
Step 9 of 9: histidinol dehydrogenase (EC 1.1.1.23). Genes: hisD (SacazDRAFT_03952, H8GCN6)
  L-histidinol + 2 NAD(+) + H2O = L-histidine + 2 NADH + 3 H(+) [RHEA:20641]
